Organism: Olivibacter SDN3, genome GCF_014334135.1 (Bacteroidota); 5 of 5 orthologous groups of one pathway present.

- GcvP1, Glycine cleavage system protein P (pyridoxal-binding), N-terminal domain (COG0403; EC 1.4.4.2): H8S90_RS11295 (WP_187342630.1, 959 aa)
  N(6)-[(R)-lipoyl]-L-lysyl-[glycine-cleavage complex H protein] + glycine + H(+) = N(6)-[(R)-S(8)-aminomethyldihydrolipoyl]-L-lysyl-[glycine-cleavage complex H protein] + CO2
- GcvP2, Glycine cleavage system protein P (pyridoxal-binding), C-terminal domain (COG1003; EC 1.4.4.2): H8S90_RS11295 (WP_187342630.1, 959 aa)
  N(6)-[(R)-lipoyl]-L-lysyl-[glycine-cleavage complex H protein] + glycine + H(+) = N(6)-[(R)-S(8)-aminomethyldihydrolipoyl]-L-lysyl-[glycine-cleavage complex H protein] + CO2
- GcvT, Glycine cleavage system protein T (aminomethyltransferase) (COG0404; EC 2.1.2.10): H8S90_RS04810 (WP_187341449.1, 359 aa)
  N(6)-[(R)-S(8)-aminomethyldihydrolipoyl]-L-lysyl-[protein] + (6S)-5,6,7,8-tetrahydrofolate = N(6)-[(R)-dihydrolipoyl]-L-lysyl-[protein] + (6R)-5,10-methylene-5,6,7,8-tetrahydrofolate + NH4(+)
- GcvH, Glycine cleavage system protein H (lipoate-binding) (COG0509): H8S90_RS11330 (WP_187342636.1, 126 aa)
- Lpd, Dihydrolipoyl dehydrogenase (COG1249; EC 1.8.1.4): H8S90_RS07855 (WP_187342012.1, 467 aa), H8S90_RS17860 (WP_187339210.1, 462 aa), H8S90_RS23440 (WP_187340201.1, 478 aa), H8S90_RS23595 (WP_187340228.1, 461 aa)
  N(6)-[(R)-dihydrolipoyl]-L-lysyl-[protein] + NAD(+) = N(6)-[(R)-lipoyl]-L-lysyl-[protein] + NADH + H(+)

Pathway or system: Glycine cleavage.
